(R)-mevalonate biosynthesis in Camponotus floridanus

Class: Metabolic intermediate biosynthesis. Proteins placed by automatic annotation (unreviewed entries).

Sub-pathway: (R)-mevalonate from acetyl-CoA
Step 2 of 3: hydroxymethylglutaryl-CoA synthase (EC 2.3.3.10). Genes: EAG_16389 (E2AV93)
  acetoacetyl-CoA + acetyl-CoA + H2O = (3S)-3-hydroxy-3-methylglutaryl-CoA + CoA + H(+) [RHEA:10188]
Step 3 of 3: hydroxymethylglutaryl-CoA reductase (NADPH) (EC 1.1.1.34). Genes: EAG_01729 (E2AX94)
  (R)-mevalonate + 2 NADP(+) + CoA = (3S)-3-hydroxy-3-methylglutaryl-CoA + 2 NADPH + 2 H(+) [RHEA:15989]
